PNPLA2: predicted functional interactions
Reactome functional interaction network. Organism: Homo sapiens.

- PNPLA2 has a predicted functional interaction (classifier score) with ABHD5 (0.97).